Pyruvate oxidation in Gemmatimonadaceae bacterium strain 138

Genome GCA_030623315.1 (Other_Bacteria); 3 of 10 orthologous groups present.

- AcoB, Pyruvate/2-oxoglutarate/acetoin dehydrogenase complex, dehydrogenase (E1) component, beta subunit (COG0022; EC 1.2.4.1): Strain138_000530 (WKW11289.1, 326 aa), Strain138_000828 (WKW11573.1, 700 aa), Strain138_001864 (WKW12568.1, 324 aa), Strain138_002655 (WKW13337.1, 702 aa)
- AceF, Pyruvate/2-oxoglutarate dehydrogenase complex, dihydrolipoamide acyltransferase (E2) component (COG0508; EC 2.3.1.12): Strain138_000255 (WKW11021.1, 426 aa), Strain138_000529 (WKW11288.1, 428 aa), Strain138_001862 (WKW12566.1, 446 aa)
- AcoA, TPP-dependent pyruvate or acetoin dehydrogenase subunit alpha (COG1071; EC 1.2.4.1): Strain138_000531 (WKW11290.1, 336 aa), Strain138_000828 (WKW11573.1, 700 aa), Strain138_001865 (WKW12569.1, 379 aa), Strain138_002655 (WKW13337.1, 702 aa)
Not found in this genome: PorA (COG0674), PorB (COG1013), PorG (COG1014), PorD (COG1144), PflD (COG1882), AceE (COG2609), PDC1 (COG3961)
